# Acylcarnitine (9Z)-12-Hydroxyhexadecenoylcarnitine (SMP0124270, PW125726)

Organism: Homo sapiens
Category: Metabolite Pathway / Metabolic

## Summary
(9Z)-12-Hydroxyhexadecenoylcarnitine is an acylcarnitine. The general role of acylcarnitines is to transport acyl-groups, organic acids and fatty acids, from the cytoplasm into the mitochondria so that they can be broken down to produce energy. As part of this process, (9Z)-12-hydroxyhexadecenoic acid is first transported into the cell via the long-chain fatty acid transport protein 1 (FATP1). Once inside the cell it undergoes a reaction to form an acyl-CoA derivative called (9Z)-12-hydroxyhexadecenoyl-CoA. This reaction is facilitated by the long-chain fatty-acid CoA ligase 1 protein, which adds a CoA moiety to appropriate acyl groups. Many acyl-CoA groups will then further react with other zwitterionic compounds such as carnitine (to form acylcarnitines) and amino acids (to form acyl amides). The carnitine needed to form acylcarnitines inside the cell is transported into the cell by the organic cation/carnitine transporter 2. In forming an acylcarnitine derivative, (9Z)-12-hydroxyhexadecenoyl-CoA reacts with L-carnitine to form (9Z)-12-hydroxyhexadecenoylcarnitine. This reaction is catalyzed by carnitine O-palmitoyltransferase. This enzyme resides in the mitochondrial outer membrane. While this reaction takes place, the (9Z)-12-hydroxyhexadecenoylcarnitine is moved into the mitochondrial intermembrane space. Following the reaction, the newly synthesized acylcarnitine is transported into the mitochondrial matrix by a mitochondrial carnitine/acylcarnitine carrier protein found in the mitochondrial inner membrane. Once in the matrix, (9Z)-12-hydroxyhexadecenoylcarnitine can react with the carnitine O-palmitoyltransferase 2 enzyme found in the mitochondrial inner membrane to once again form (9Z)-12-hydroxyhexadecenoyl-CoA and L-carnitine. (9Z)-12-Hydroxyhexadecenoyl-CoA then enters into the mitochondrial beta-oxidation pathway to form aceytl-CoA. Acetyl-CoA can go on to enter the TCA cycle, or it can react with L-carnitine to form L-acetylcarnitine in a reaction catalyzed by Carnitine O-acetyltransferase. This reaction can occur in both directions, and L-acetylcarnitine and CoA can react to form acetyl-CoA and L-carnitine in certain circumstances. Finally, acetyl-CoA in the cytosol can be catalyzed by acetyl-CoA carboxylase 1 to form malonyl-CoA, which inhibits the action of carnitine O-palmitoyltransferase 1, thereby preventing (9Z)-12-hydroxyhexadecenoylcarnitine from forming and thereby preventing it from being transported into the mitochondria.

## Reactions among these elements
1. Malonyl-CoA => Acetyl-CoA + Carbon dioxide; enzyme: Malonyl-CoA decarboxylase, mitochondrial (MLYCD)
2. Acetyl-CoA + L-Carnitine <=> L-Acetylcarnitine + Coenzyme A; enzyme: Carnitine O-acetyltransferase (CRAT)
3. L-Acetylcarnitine + L-Carnitine => Acetyl-CoA + Coenzyme A; enzyme: Carnitine O-acetyltransferase (CRAT)
4. Acetyl-CoA => Malonyl-CoA; enzyme: Acetyl-CoA carboxylase 1 (ACACA)

## Proteins
Carnitine O-palmitoyltransferase 1, liver isoform (CPT1A, P50416); Long-chain fatty acid transport protein 1 (SLC27A1, Q6PCB7); Mitochondrial carnitine/acylcarnitine carrier protein (SLC25A20, O43772); Long-chain-fatty-acid--CoA ligase 1 (ACSL1, P33121); Acetyl-CoA carboxylase 1 (ACACA, Q13085); Malonyl-CoA decarboxylase, mitochondrial (MLYCD, O95822); Carnitine O-palmitoyltransferase 2, mitochondrial (CPT2, P23786); Carnitine O-acetyltransferase (CRAT, P43155); Transporter

## Genes in the diagram
SLC22A5

## Compounds and other labels in the diagram
Acetyl-CoA; Adenosine monophosphate; Adenosine triphosphate; Biotin; Carbon dioxide; Coenzyme A; Fatty Acids; L-Acetylcarnitine; L-Carnitine; Magnesium; Malonyl-CoA; Manganese; Pyrophosphate

## References
PMID 1607358, PMID 8584017, PMID 14702039, PMID 12189492, PMID 7892212